# Alanine, aspartate and glutamate metabolism - Vallitalea pronyensis
KEGG pathway vpy00250
Organism: Vallitalea pronyensis (Prokaryotes > Bacteria > Clostridia > Vallitalea)
Projected from a reference pathway through KEGG orthologs, so not all of it need apply to this organism.
Class: Metabolism > Amino acid metabolism

## Reactions
Succinate semialdehyde => Succinate. Succinate semialdehyde + NAD+ + H2O <=> Succinate + NADH + H+ (R00713, EC 1.2.1.16). Catalysed by succinate-semialdehyde dehydrogenase / glutarate-semialdehyde dehydrogenase: HZI73_07915.
Succinate semialdehyde => Succinate. Succinate semialdehyde + NADP+ + H2O <=> Succinate + NADPH + H+ (R00714, EC 1.2.1.16, 1.2.1.79). Catalysed by succinate-semialdehyde dehydrogenase / glutarate-semialdehyde dehydrogenase: HZI73_07915.
L-Glutamate <=> Ammonia + 2-Oxoglutarate. L-Glutamate + NAD+ + H2O <=> 2-Oxoglutarate + Ammonia + NADH + H+ (R00243, EC 1.4.1.2). Catalysed by glutamate dehydrogenase: HZI73_23770.
L-Glutamate <=> Ammonia + 2-Oxoglutarate. L-Glutamate + NADP+ + H2O <=> 2-Oxoglutarate + Ammonia + NADPH + H+ (R00248, EC 1.4.1.13, 1.4.1.4). Catalysed by glutamate dehydrogenase (NADP+): gdhA (HZI73_25575); glutamate synthase (NADPH) small chain: gltA (HZI73_17195), HZI73_18605.
L-Glutamine + 2-Oxoglutarate => L-Glutamate. 2 L-Glutamate + NADP+ <=> L-Glutamine + 2-Oxoglutarate + NADPH + H+ (R00114, EC 1.4.1.13). Catalysed by glutamate synthase (NADPH) small chain: gltA, HZI73_18605.
L-Glutamate => L-Glutamine. ATP + L-Glutamate + Ammonia <=> ADP + Orthophosphate + L-Glutamine (R00253, EC 6.3.1.2). Catalysed by glutamine synthetase: glnA (HZI73_05035), glnA (HZI73_06620), HZI73_06630.
L-Glutamine => Ammonia + L-Glutamate. L-Glutamine + H2O <=> L-Glutamate + Ammonia (R00256, EC 6.3.5.5). Catalysed by carbamoyl-phosphate synthase large subunit: carB (HZI73_06310), HZI73_06390, carB (HZI73_17205); carbamoyl-phosphate synthase small subunit: carA (HZI73_06305), carA (HZI73_17210).
L-Glutamine => Carbamoyl phosphate. 2 ATP + L-Glutamine + HCO3- + H2O <=> 2 ADP + Orthophosphate + L-Glutamate + Carbamoyl phosphate (R00575, EC 6.3.5.5). Catalysed by carbamoyl-phosphate synthase large subunit: carB, HZI73_06390; carbamoyl-phosphate synthase small subunit: carA.
2-Oxoglutaramate => 2-Oxoglutarate. 2-Oxoglutaramate + H2O <=> 2-Oxoglutarate + Ammonia (R00269, EC 3.5.1.3). Catalysed by omega-amidase: HZI73_05550.
L-Glutamine => D-Glucosamine 6-phosphate. L-Glutamine + D-Fructose 6-phosphate <=> L-Glutamate + D-Glucosamine 6-phosphate (R00768, EC 2.6.1.16). Catalysed by glutamine---fructose-6-phosphate transaminase (isomerizing): glmS (HZI73_04400).
L-Glutamine => 5-Phosphoribosylamine. 5-Phosphoribosylamine + Diphosphate + L-Glutamate <=> L-Glutamine + 5-Phospho-alpha-D-ribose 1-diphosphate + H2O (R01072, EC 2.4.2.14). Catalysed by amidophosphoribosyltransferase: HZI73_19745.
Pyruvate => L-Alanine. L-Alanine + NAD+ + H2O <=> Pyruvate + Ammonia + NADH + H+ (R00396, EC 1.4.1.1). Catalysed by alanine dehydrogenase: ald (HZI73_12920).
L-Alanine => Pyruvate. L-Alanine + Glyoxylate <=> Pyruvate + Glycine (R00369, EC 2.6.1.44). Catalysed by alanine-glyoxylate transaminase / (R)-3-amino-2-methylpropionate-pyruvate transaminase: HZI73_11325.
2-Oxosuccinamate => Oxaloacetate. 2-Oxosuccinamate + H2O <=> Oxaloacetate + Ammonia (R00348, EC 3.5.1.3). Catalysed by omega-amidase: HZI73_05550.
L-Aspartate <=> Oxaloacetate. L-Aspartate + 2-Oxoglutarate <=> Oxaloacetate + L-Glutamate (R00355, EC 2.6.1.1). Catalysed by aspartate aminotransferase: HZI73_12460; aspartate aminotransferase: HZI73_03395.
L-Aspartate => Oxaloacetate. L-Aspartate + H2O + Oxygen <=> Oxaloacetate + Ammonia + Hydrogen peroxide (R00357, EC 1.4.3.16). Catalysed by L-aspartate oxidase: HZI73_01805.
L-Aspartate => L-Asparagine. ATP + L-Aspartate + Ammonia <=> AMP + Diphosphate + L-Asparagine (R00483, EC 6.3.1.1). Catalysed by aspartate--ammonia ligase: HZI73_24165.
L-Asparagine => L-Aspartate. L-Asparagine + H2O <=> L-Aspartate + Ammonia (R00485, EC 3.5.1.1). Catalysed by L-asparaginase: HZI73_00140.
L-Aspartate => Fumarate. L-Aspartate <=> Fumarate + Ammonia (R00490, EC 4.3.1.1). Catalysed by aspartate ammonia-lyase: HZI73_13895.
L-Aspartate <=> D-Aspartate (R00491, EC 5.1.1.13). Catalysed by aspartate racemase: HZI73_05725.
L-Aspartate <=> L-Asparagine. ATP + L-Aspartate + L-Glutamine + H2O <=> AMP + Diphosphate + L-Asparagine + L-Glutamate (R00578, EC 6.3.5.4). Catalysed by asparagine synthase (glutamine-hydrolysing): asnB (HZI73_14590).
L-Aspartate => N6-(1,2-Dicarboxyethyl)-AMP. GTP + IMP + L-Aspartate <=> GDP + Orthophosphate + N6-(1,2-Dicarboxyethyl)-AMP (R01135, EC 6.3.4.4). Catalysed by adenylosuccinate synthase: HZI73_02685, HZI73_11550.
N6-(1,2-Dicarboxyethyl)-AMP => Fumarate. N6-(1,2-Dicarboxyethyl)-AMP <=> Fumarate + AMP (R01083, EC 4.3.2.2). Catalysed by adenylosuccinate lyase: HZI73_12465.
L-Aspartate => N-Carbamoyl-L-aspartate. Carbamoyl phosphate + L-Aspartate <=> Orthophosphate + N-Carbamoyl-L-aspartate (R01397, EC 2.1.3.2). Catalysed by aspartate carbamoyltransferase catalytic subunit: HZI73_14380, pyrB (HZI73_24125); aspartate carbamoyltransferase regulatory subunit: HZI73_24130.
L-Aspartate => N-(L-Arginino)succinate. ATP + L-Citrulline + L-Aspartate <=> AMP + Diphosphate + N-(L-Arginino)succinate (R01954, EC 6.3.4.5). Catalysed by argininosuccinate synthase: HZI73_17240.
N-(L-Arginino)succinate => Fumarate. N-(L-Arginino)succinate <=> Fumarate + L-Arginine (R01086, EC 4.3.2.1). Catalysed by argininosuccinate lyase: argH (HZI73_17245).
